Solute transport > primary active transport > P-type ATPase superfamily > P4 family > phospholipid flippase complex > P4-type ATPase component ALA
Davidia involucrata, MapMan bin assignment (PLAZA 5.0)

Identifier: 24.1.2.4.1.1
Parent bin: Solute transport > primary active transport > P-type ATPase superfamily > P4 family > phospholipid flippase complex

Genes assigned to this bin (19):
Dinv00507, Dinv02916, Dinv04013, Dinv04805, Dinv06872, Dinv06874, Dinv16544, Dinv16545, Dinv16970, Dinv23910, Dinv24590, Dinv24937, Dinv25352, Dinv27421, Dinv31147, Dinv33483, Dinv35073, Dinv37895, Dinv38605
